Organism: Slackia piriformis YIT 12062. Proteins placed by automatic annotation (unreviewed entries).

Sub-pathway: D-glyceraldehyde 3-phosphate from glycerone phosphate
Step 1 of 1: triose-phosphate isomerase (EC 5.3.1.1). Genes: tpiA (HMPREF9451_00703, K0YM57)
  D-glyceraldehyde 3-phosphate = dihydroxyacetone phosphate [RHEA:18585]

Sub-pathway: pyruvate from D-glyceraldehyde 3-phosphate
Step 2 of 5: phosphoglycerate kinase (EC 2.7.2.3). Genes: pgk (HMPREF9451_00702, K0YLA8)
  (2R)-3-phosphoglycerate + ATP = (2R)-3-phospho-glyceroyl phosphate + ADP [RHEA:14801]
Step 3 of 5: phosphoglycerate mutase (2,3-diphosphoglycerate-dependent) (EC 5.4.2.11); phosphoglycerate mutase (2,3-diphosphoglycerate-independent) (EC 5.4.2.12). Genes: gpmI (HMPREF9451_00704, K0YXP2)
  (2R)-2-phosphoglycerate = (2R)-3-phosphoglycerate [RHEA:15901]
Step 4 of 5: phosphopyruvate hydratase (EC 4.2.1.11). Genes: eno (HMPREF9451_00114, K0YMK6)
  (2R)-2-phosphoglycerate = phosphoenolpyruvate + H2O [RHEA:10164]

Pathway: glycolysis (carbohydrate degradation) in Slackia piriformis YIT 12062.
